Pathway: Biotin metabolism - Polynucleobacter asymbioticus
KEGG pathway pnu00780
Organism: Polynucleobacter asymbioticus (Prokaryotes > Bacteria > Betaproteobacteria > Polynucleobacter)
Genes are placed on KEGG's reference pathway by orthology. The organism may not use every step.
Class: Metabolism > Metabolism of cofactors and vitamins

## Biotin biosynthesis, pimeloyl-ACP/CoA => biotin (module M00123, complete in this genome)
1) Pimeloyl-[acyl-carrier protein] => 8-Amino-7-oxononanoate. Pimeloyl-[acyl-carrier protein] + L-Alanine <=> 8-Amino-7-oxononanoate + Acyl-carrier protein + CO2 (R10124, EC 2.3.1.47). Catalysed by 8-amino-7-oxononanoate synthase: Pnuc_0154.
2) New starting compound: Pimeloyl-CoA => 8-Amino-7-oxononanoate. Pimeloyl-CoA + L-Alanine <=> 8-Amino-7-oxononanoate + CoA + CO2 (R03210, EC 2.3.1.47). Catalysed by 8-amino-7-oxononanoate synthase: Pnuc_0154.
3) 8-Amino-7-oxononanoate => 7,8-Diaminononanoate. S-Adenosyl-L-methionine + 8-Amino-7-oxononanoate <=> S-Adenosyl-4-methylthio-2-oxobutanoate + 7,8-Diaminononanoate (R03231, EC 2.6.1.62). Catalysed by adenosylmethionine---8-amino-7-oxononanoate aminotransferase: Pnuc_0155.
4) 7,8-Diaminononanoate => Dethiobiotin. ATP + 7,8-Diaminononanoate + CO2 <=> ADP + Orthophosphate + Dethiobiotin (R03182, EC 6.3.3.3). Catalysed by dethiobiotin synthetase: Pnuc_0153.
5) Dethiobiotin => Biotin. Dethiobiotin + Sulfur donor + 2 S-Adenosyl-L-methionine + 2 e- + 2 H+ <=> Biotin + 2 L-Methionine + 2 5'-Deoxyadenosine (R01078, EC 2.8.1.6). Catalysed by biotin synthase: Pnuc_0156.

## Pimeloyl-ACP biosynthesis, BioC-BioH pathway, malonyl-ACP => pimeloyl-ACP (module M00572, partly present)
1) Malonyl-[acyl-carrier protein] => Malonyl-[acp] methyl ester. S-Adenosyl-L-methionine + Malonyl-[acyl-carrier protein] <=> S-Adenosyl-L-homocysteine + Malonyl-[acp] methyl ester (R09543, EC 2.1.1.197). Catalysed by malonyl-CoA O-methyltransferase: Pnuc_1941.
2) Malonyl-[acp] methyl ester => 3-Ketoglutaryl-[acp] methyl ester. Reaction R10115. No gene is listed for this step.
3) 3-Ketoglutaryl-[acp] methyl ester => 3-Hydroxyglutaryl-[acp] methyl ester. Reaction R10116. No gene is listed for this step.
4) 3-Hydroxyglutaryl-[acp] methyl ester => Enoylglutaryl-[acp] methyl ester. 3-Hydroxyglutaryl-[acp] methyl ester <=> Enoylglutaryl-[acp] methyl ester + H2O (R10117, EC 4.2.1.59). Catalysed by 3-hydroxyacyl-[acyl-carrier-protein] dehydratase: Pnuc_1440.
5) Enoylglutaryl-[acp] methyl ester => Glutaryl-[acp] methyl ester. Enoylglutaryl-[acp] methyl ester + NADPH + H+ <=> Glutaryl-[acp] methyl ester + NADP+ (R10118, EC 1.3.1.10). Catalysed by enoyl-[acyl-carrier protein] reductase I: Pnuc_1238.
6) Glutaryl-[acp] methyl ester => 3-Ketopimeloyl-[acp] methyl ester. Reaction R10119. No gene is listed for this step.
7) 3-Ketopimeloyl-[acp] methyl ester => 3-Hydroxypimeloyl-[acp] methyl ester. Reaction R10120. No gene is listed for this step.
8) 3-Hydroxypimeloyl-[acp] methyl ester => Enoylpimeloyl-[acp] methyl ester. 3-Hydroxypimeloyl-[acp] methyl ester <=> Enoylpimeloyl-[acp] methyl ester + H2O (R10121, EC 4.2.1.59). Catalysed by 3-hydroxyacyl-[acyl-carrier-protein] dehydratase: Pnuc_1440.
9) Enoylpimeloyl-[acp] methyl ester => Pimeloyl-[acyl-carrier protein] methyl ester. Enoylpimeloyl-[acp] methyl ester + NADPH + H+ <=> Pimeloyl-[acyl-carrier protein] methyl ester + NADP+ (R10122, EC 1.3.1.10). Catalysed by enoyl-[acyl-carrier protein] reductase I: Pnuc_1238.
10) Pimeloyl-[acyl-carrier protein] methyl ester => Pimeloyl-[acyl-carrier protein]. Reaction R09725. No gene is listed for this step.

## Further reactions
* 8-Amino-7-(carboxyamino)nonanoate => Dethiobiotin. 8-Amino-7-(carboxyamino)nonanoate + ATP <=> Dethiobiotin + ADP + Orthophosphate (R12934, EC 6.3.3.3). Catalysed by dethiobiotin synthetase: Pnuc_0153.
* Biotin => Biotinyl-5'-AMP. ATP + Biotin <=> Diphosphate + Biotinyl-5'-AMP (R01074, EC 6.3.4.15). Catalysed by BirA family transcriptional regulator, biotin operon repressor / biotin---[acetyl-CoA-carboxylase] ligase: Pnuc_1967.
* Biotinyl-5'-AMP => Holo-[carboxylase]. Biotinyl-5'-AMP + Apo-[carboxylase] <=> AMP + Holo-[carboxylase] (R05145, EC 6.3.4.15). Catalysed by BirA family transcriptional regulator, biotin operon repressor / biotin---[acetyl-CoA-carboxylase] ligase: Pnuc_1967.

## Modules complete in this genome
* Biotin biosynthesis, pimeloyl-ACP/CoA => biotin (M00123)
